Cell Envelope Biosynthesis in Acetobacterium woodii DSM 1030
Subsystem of EMBL GEMs Acetobacterium woodii DSM 1030, a genome-scale metabolic model of Acetobacterium woodii DSM 1030. It holds 102 reactions and 34 genes.
The model file names no subsystems; reactions are grouped by the subsystem or pathway that their identifiers have in BiGG, VMH, KEGG or MetaCyc, so a group may be only a fragment of its pathway.

- Acetoacetyl-ACP + H+ + NADPH <=> (3R)-3-Hydroxyacyl-[acyl-carrier protein] + NADP+ in the cytosol. 3-oxoacyl-[acyl-carrier-protein] reductase (n-C4:0) (EC 1.1.1.100), encoded by WP_014356673.1 or WP_014357483.1 or WP_041668671.1.
- (3R)-3-Hydroxyacyl-[acyl-carrier protein] => But-2-enoyl-[acyl-carrier protein] + H2O in the cytosol. 3-hydroxyacyl-[acyl-carrier-protein] dehydratase (n-C4:0) (EC 4.2.1.58), encoded by WP_014356293.1.
- But-2-enoyl-[acyl-carrier protein] + H+ + NADH => Butyryl-ACP (n-C4:0ACP) + NAD+ in the cytosol. Enoyl-[acyl-carrier-protein] reductase (NADH) (n-C4:0) (EC 2.3.1.-), encoded by WP_014356298.1.
- Butyryl-ACP (n-C4:0ACP) + H+ + Malonyl-[acyl-carrier protein] => 3-Oxohexanoyl-[acyl-carrier protein] + Acyl carrier protein + CO2 in the cytosol. 3-oxoacyl-[acyl-carrier-protein] synthase (n-C6:0) (EC 2.3.1.86), encoded by WP_014356295.1.
- 3-Oxohexanoyl-[acyl-carrier protein] + H+ + NADPH <=> (R)-3-Hydroxyhexanoyl-[acyl-carrier protein] + NADP+ in the cytosol. 3-oxoacyl-[acyl-carrier-protein] reductase (n-C6:0) (EC 2.3.1.86), encoded by WP_014356673.1 or WP_014357483.1 or WP_041668671.1.
- (R)-3-Hydroxyhexanoyl-[acyl-carrier protein] => H2O + Trans-Hex-2-enoyl-[acyl-carrier protein] in the cytosol. 3-hydroxyacyl-[acyl-carrier-protein] dehydratase (n-C6:0) (EC 4.2.1.59), encoded by WP_014356293.1.
- H+ + NADH + Trans-Hex-2-enoyl-[acyl-carrier protein] => Hexanoyl-ACP (n-C6:0ACP) + NAD+ in the cytosol. Enoyl-[acyl-carrier-protein] reductase (NADH) (n-C6:0) (EC 2.3.1.-), encoded by WP_014356298.1.
- H+ + Hexanoyl-ACP (n-C6:0ACP) + Malonyl-[acyl-carrier protein] => 3-Oxooctanoyl-[acyl-carrier protein] + Acyl carrier protein + CO2 in the cytosol. 3-oxoacyl-[acyl-carrier-protein] synthase (n-C8:0) (EC 2.3.1.86), encoded by WP_014356295.1.
- 3-Oxooctanoyl-[acyl-carrier protein] + H+ + NADPH <=> (R)-3-Hydroxyoctanoyl-[acyl-carrier protein] + NADP+ in the cytosol. 3-oxoacyl-[acyl-carrier-protein] reductase (n-C8:0) (EC 2.3.1.86), encoded by WP_014356673.1 or WP_014357483.1 or WP_041668671.1.
- (R)-3-Hydroxyoctanoyl-[acyl-carrier protein] => H2O + Trans-Oct-2-enoyl-[acyl-carrier protein] in the cytosol. 3-hydroxyacyl-[acyl-carrier-protein] dehydratase (n-C8:0) (EC 4.2.1.59), encoded by WP_014356293.1.
- H+ + NADH + Trans-Oct-2-enoyl-[acyl-carrier protein] => NAD+ + Octanoyl-ACP (n-C8:0ACP) in the cytosol. Enoyl-[acyl-carrier-protein] reductase (NADH) (n-C8:0) (EC 2.3.1.-), encoded by WP_014356298.1.
- H+ + Malonyl-[acyl-carrier protein] + Octanoyl-ACP (n-C8:0ACP) => 3-Oxodecanoyl-[acyl-carrier protein] + Acyl carrier protein + CO2 in the cytosol. 3-oxoacyl-[acyl-carrier-protein] synthase (n-C10:0) (EC 2.3.1.86), encoded by WP_014356295.1.
- 3-Oxodecanoyl-[acyl-carrier protein] + H+ + NADPH <=> (R)-3-Hydroxydecanoyl-[acyl-carrier protein] + NADP+ in the cytosol. 3-oxoacyl-[acyl-carrier-protein] reductase (n-C10:0) (EC 2.3.1.86), encoded by WP_014356673.1 or WP_014357483.1 or WP_041668671.1.
- (R)-3-Hydroxydecanoyl-[acyl-carrier protein] => H2O + Trans-Dec-2-enoyl-[acyl-carrier protein] in the cytosol. 3-hydroxyacyl-[acyl-carrier-protein] dehydratase (n-C10:0) (EC 4.2.1.59), encoded by WP_014356293.1.
- H+ + NADH + Trans-Dec-2-enoyl-[acyl-carrier protein] => Decanoyl-ACP (n-C10:0ACP) + NAD+ in the cytosol. Enoyl-[acyl-carrier-protein] reductase (NADH) (n-C10:0) (EC 2.3.1.-), encoded by WP_014356298.1.
- Decanoyl-ACP (n-C10:0ACP) + H+ + Malonyl-[acyl-carrier protein] => 3-Oxododecanoyl-[acyl-carrier protein] + Acyl carrier protein + CO2 in the cytosol. 3-oxoacyl-[acyl-carrier-protein] synthase (n-C12:0) (EC 2.3.1.86), encoded by WP_014356295.1.
- 3-Oxododecanoyl-[acyl-carrier protein] + H+ + NADPH <=> (R)-3-Hydroxydodecanoyl-[acyl-carrier protein] + NADP+ in the cytosol. 3-oxoacyl-[acyl-carrier-protein] reductase (n-C12:0) (EC 2.3.1.86), encoded by WP_014356673.1 or WP_014357483.1 or WP_041668671.1.
- (R)-3-Hydroxydodecanoyl-[acyl-carrier protein] => H2O + Trans-Dodec-2-enoyl-[acyl-carrier protein] in the cytosol. 3-hydroxyacyl-[acyl-carrier-protein] dehydratase (n-C12:0) (EC 4.2.1.59), encoded by WP_014356293.1.
- H+ + NADH + Trans-Dodec-2-enoyl-[acyl-carrier protein] => Dodecanoyl-ACP (n-C12:0ACP) + NAD+ in the cytosol. Enoyl-[acyl-carrier-protein] reductase (NADH) (n-C12:0) (EC 2.3.1.-), encoded by WP_014356298.1.
- Dodecanoyl-ACP (n-C12:0ACP) + H+ + Malonyl-[acyl-carrier protein] => 3-Oxotetradecanoyl-[acyl-carrier protein] + Acyl carrier protein + CO2 in the cytosol. 3-oxoacyl-[acyl-carrier-protein] synthase (n-C14:0) (EC 2.3.1.86), encoded by WP_014356295.1.
- 3-Oxotetradecanoyl-[acyl-carrier protein] + H+ + NADPH <=> (R)-3-Hydroxytetradecanoyl-[acyl-carrier protein] + NADP+ in the cytosol. 3-oxoacyl-[acyl-carrier-protein] reductase (n-C14:0) (EC 2.3.1.86), encoded by WP_014356673.1 or WP_014357483.1 or WP_041668671.1.
- (R)-3-Hydroxytetradecanoyl-[acyl-carrier protein] => H2O + Trans-Tetradec-2-enoyl-[acyl-carrier protein] in the cytosol. 3-hydroxyacyl-[acyl-carrier-protein] dehydratase (n-C14:0) (EC 4.2.1.59), encoded by WP_014356293.1.
- H+ + NADH + Trans-Tetradec-2-enoyl-[acyl-carrier protein] => Myristoyl-ACP (n-C14:0ACP) + NAD+ in the cytosol. Enoyl-[acyl-carrier-protein] reductase (NADH) (n-C14:0) (EC 2.3.1.-), encoded by WP_014356298.1.
- H+ + Malonyl-[acyl-carrier protein] + Myristoyl-ACP (n-C14:0ACP) => 3-Oxohexadecanoyl-[acyl-carrier protein] + Acyl carrier protein + CO2 in the cytosol. 3-oxoacyl-[acyl-carrier-protein] synthase (n-C16:0) (EC 2.3.1.86), encoded by WP_014356295.1.
- 3-Oxohexadecanoyl-[acyl-carrier protein] + H+ + NADPH <=> R-3-hydroxypalmitoyl-[acyl-carrier protein] + NADP+ in the cytosol. 3-oxoacyl-[acyl-carrier-protein] reductase (n-C16:0) (EC 2.3.1.86), encoded by WP_014356673.1 or WP_014357483.1 or WP_041668671.1.
- R-3-hydroxypalmitoyl-[acyl-carrier protein] => H2O + Trans-Hexadec-2-enoyl-[acyl-carrier protein] in the cytosol. 3-hydroxyacyl-[acyl-carrier-protein] dehydratase (n-C16:0) (EC 4.2.1.59), encoded by WP_014356293.1.
- H+ + NADH + Trans-Hexadec-2-enoyl-[acyl-carrier protein] => NAD+ + Palmitoyl-ACP (n-C16:0ACP) in the cytosol. Enoyl-[acyl-carrier-protein] reductase (NADH) (n-C16:0) (EC 1.3.1.9), encoded by WP_014356298.1.
- H+ + Malonyl-[acyl-carrier protein] + Palmitoyl-ACP (n-C16:0ACP) => 3-Oxooctadecanoyl-[acyl-carrier protein] + Acyl carrier protein + CO2 in the cytosol. 3-oxoacyl-[acyl-carrier-protein] synthase (n-C18:0) (EC 2.3.1.41), encoded by WP_014356295.1.
- 3-Oxooctadecanoyl-[acyl-carrier protein] + H+ + NADPH <=> (R)-3-Hydroxyoctadecanoyl-[acyl-carrier protein] + NADP+ in the cytosol. 3-oxoacyl-[acyl-carrier-protein] reductase (n-C18:0) (EC 1.1.1.100), encoded by WP_014356673.1 or WP_014357483.1 or WP_041668671.1.
- (R)-3-Hydroxyoctadecanoyl-[acyl-carrier protein] => H2O + Trans-octadec-2-enoyl-[acyl-carrier protein] in the cytosol. 3-hydroxyacyl-[acyl-carrier-protein] dehydratase (n-C18:0) (EC 4.2.1.61), encoded by WP_014356293.1.
- H+ + NADH + Trans-octadec-2-enoyl-[acyl-carrier protein] => NAD+ + Octadecanoyl-ACP (n-C18:0ACP) in the cytosol. Enoyl-[acyl-carrier-protein] reductase (NADH) (n-C18:0) (EC 1.3.1.9), encoded by WP_014356298.1.
- Acyl carrier protein + ATP + Hexadecanoate (n-C16:0) => AMP + Palmitoyl-ACP (n-C16:0ACP) + Diphosphate in the cytosol. Acyl-[acyl-carrier-protein] synthetase  (n-C16:0) (EC 6.2.1.20), no gene assigned.
- Acyl carrier protein + ATP + Hexadecenoate (n-C16:1) => AMP + Cis-hexadec-9-enoyl-[acyl-carrier protein] (n-C16:1) + Diphosphate in the cytosol. Acyl-[acyl-carrier-protein] synthetase  (n-C16:1), no gene assigned.
- H+ + Cis-hexadec-9-enoyl-[acyl-carrier protein] (n-C16:1) + Malonyl-[acyl-carrier protein] => 3-oxo-cis-vacc-11-enoyl-[acyl-carrier protein] + Acyl carrier protein + CO2 in the cytosol. 3-oxoacyl-[acyl-carrier-protein] synthase (n-C18:1) (EC 2.3.1.179), encoded by WP_014356295.1.
- 3-oxo-cis-vacc-11-enoyl-[acyl-carrier protein] + H+ + NADPH => (R)-3-hydroxy-cis-vacc-11-enoyl-[acyl-carrier protein] + NADP+ in the cytosol. 3-oxoacyl-[acyl-carrier-protein] reductase (n-C18:1) (EC 1.1.1.100), encoded by WP_014356673.1 or WP_014357483.1 or WP_041668671.1.
- (R)-3-hydroxy-cis-vacc-11-enoyl-[acyl-carrier protein] => H2O + Trans-3-cis-11-vacceoyl-[acyl-carrier protein] in the cytosol. 3-hydroxyacyl-[acyl-carrier-protein] dehydratase (n-C18:1) (EC 4.2.1.61), encoded by WP_014356293.1.
- H+ + NADH + Trans-3-cis-11-vacceoyl-[acyl-carrier protein] => NAD+ + Cis-octadec-11-enoyl-[acyl-carrier protein] (n-C18:1) in the cytosol. Enoyl-[acyl-carrier-protein] reductase (NADH) (n-C18:1) (EC 1.3.1.9), encoded by WP_014356298.1.
- Trans-Dec-2-enoyl-[acyl-carrier protein] <=> Cis-dec-3-enoyl-[acyl-carrier protein] (n-C10:1) in the cytosol. Trans-2-decenoyl-ACP isomerase, no gene assigned.
- Cis-dec-3-enoyl-[acyl-carrier protein] (n-C10:1) + H+ + Malonyl-[acyl-carrier protein] => 3-oxo-cis-dodec-5-enoyl-[acyl-carrier protein] + Acyl carrier protein + CO2 in the cytosol. 3-oxoacyl-[acyl-carrier-protein] synthase (n-C12:1) (EC 2.3.1.41), encoded by WP_014356295.1.
- 3-oxo-cis-dodec-5-enoyl-[acyl-carrier protein] + H+ + NADPH => (R)-3-hydroxy-cis-dodec-5-enoyl-[acyl-carrier protein] + NADP+ in the cytosol. 3-oxoacyl-[acyl-carrier-protein] reductase (n-C12:1) (EC 1.1.1.100), encoded by WP_014356673.1 or WP_014357483.1 or WP_041668671.1.
- (R)-3-hydroxy-cis-dodec-5-enoyl-[acyl-carrier protein] => H2O + Trans-3-cis-5-dodecenoyl-[acyl-carrier protein] in the cytosol. 3-hydroxyacyl-[acyl-carrier-protein] dehydratase (n-C12:1) (EC 4.2.1.61), encoded by WP_014356293.1.
- H+ + NADH + Trans-3-cis-5-dodecenoyl-[acyl-carrier protein] => Cis-dodec-5-enoyl-[acyl-carrier protein] (n-C12:1) + NAD+ in the cytosol. Enoyl-[acyl-carrier-protein] reductase (NADH) (n-C12:1) (EC 1.3.1.9), encoded by WP_014356298.1.
- Cis-dodec-5-enoyl-[acyl-carrier protein] (n-C12:1) + H+ + Malonyl-[acyl-carrier protein] => 3-oxo-cis-myristol-7-eoyl-[acyl-carrier protein] + Acyl carrier protein + CO2 in the cytosol. 3-oxoacyl-[acyl-carrier-protein] synthase (n-C14:1) (EC 2.3.1.41), encoded by WP_014356295.1.
- 3-oxo-cis-myristol-7-eoyl-[acyl-carrier protein] + H+ + NADPH => (R)-3-hydroxy-cis-myristol-7-eoyl-[acyl-carrier protein] + NADP+ in the cytosol. 3-oxoacyl-[acyl-carrier-protein] reductase (n-C14:1) (EC 1.1.1.100), encoded by WP_014356673.1 or WP_014357483.1 or WP_041668671.1.
- (R)-3-hydroxy-cis-myristol-7-eoyl-[acyl-carrier protein] => H2O + Trans-3-cis-7-myristoleoyl-[acyl-carrier protein] in the cytosol. 3-hydroxyacyl-[acyl-carrier-protein] dehydratase (n-C14:1) (EC 4.2.1.61), encoded by WP_014356293.1.
- H+ + NADH + Trans-3-cis-7-myristoleoyl-[acyl-carrier protein] => NAD+ + Cis-tetradec-7-enoyl-[acyl-carrier protein] (n-C14:1) in the cytosol. Enoyl-[acyl-carrier-protein] reductase (NADH) (n-C14:1) (EC 1.3.1.9), encoded by WP_014356298.1.
- H+ + Malonyl-[acyl-carrier protein] + Cis-tetradec-7-enoyl-[acyl-carrier protein] (n-C14:1) => 3-oxo-cis-palm-9-eoyl-[acyl-carrier protein] + Acyl carrier protein + CO2 in the cytosol. 3-oxoacyl-[acyl-carrier-protein] synthase (n-C16:1) (EC 2.3.1.41), encoded by WP_014356295.1.
- 3-oxo-cis-palm-9-eoyl-[acyl-carrier protein] + H+ + NADPH => (R)-3-hydroxy-cis-palm-9-eoyl-[acyl-carrier protein] + NADP+ in the cytosol. 3-oxoacyl-[acyl-carrier-protein] reductase (n-C16:1) (EC 1.1.1.100), encoded by WP_014356673.1 or WP_014357483.1 or WP_041668671.1.
- (R)-3-hydroxy-cis-palm-9-eoyl-[acyl-carrier protein] => H2O + Trans-3-cis-9-palmitoleoyl-[acyl-carrier protein] in the cytosol. 3-hydroxyacyl-[acyl-carrier-protein] dehydratase (n-C16:1) (EC 4.2.1.61), encoded by WP_014356293.1.
- H+ + NADH + Trans-3-cis-9-palmitoleoyl-[acyl-carrier protein] => Cis-hexadec-9-enoyl-[acyl-carrier protein] (n-C16:1) + NAD+ in the cytosol. Enoyl-[acyl-carrier-protein] reductase (NADH) (n-C16:1) (EC 1.3.1.9), encoded by WP_014356298.1.
- 2 D-Alanine + ATP <=> ADP + D-Alanyl-D-alanine + H+ + Phosphate in the cytosol. D-alanine-D-alanine ligase (reversible) (EC 6.3.2.4), encoded by WP_014354767.1.
- D-Alanyl-D-alanine + ATP + UDP-N-acetylmuramoyl-L-alanyl-D-gamma-glutamyl-meso-2,6-diaminopimelate => ADP + H+ + Phosphate + UDP-N-acetylmuramoyl-L-alanyl-D-glutamyl-meso-2,6-diaminopimeloyl-D-alanyl-D-alanine in the cytosol. UDP-N-acetylmuramoyl-L-alanyl-D-glutamyl-meso-2,6-diaminopimeloyl-D-alanyl-D-alanine synthetase (EC 6.3.2.10), encoded by WP_014355349.1.
- Undecaprenyl phosphate + UDP-N-acetylmuramoyl-L-alanyl-D-glutamyl-meso-2,6-diaminopimeloyl-D-alanyl-D-alanine => Undecaprenyl-diphospho-N-acetylmuramoyl-L-alanyl-D-glutamyl-meso-2,6-diaminopimeloyl-D-alanyl-D-alanine + UMP in the cytosol. Phospho-N-acetylmuramoyl-pentapeptide-transferase (meso-2,6-diaminopimelate) (EC 2.7.8.13), encoded by WP_014355350.1.
- UDP-N-acetyl-D-glucosamine + Undecaprenyl-diphospho-N-acetylmuramoyl-L-alanyl-D-glutamyl-meso-2,6-diaminopimeloyl-D-alanyl-D-alanine => H+ + Undecaprenyl-diphospho-N-acetylmuramoyl-(N-acetylglucosamine)-L-ala-D-glu-meso-2,6-diaminopimeloyl-D-ala-D-ala + UDP in the cytosol. UDP-N-acetylglucosamine-N-acetylmuramyl-(pentapeptide)pyrophosphoryl-undecaprenol N-acetylglucosamine transferase (EC 2.4.1.227), encoded by WP_014355353.1 or WP_014356346.1.
- Ethanolamine => Acetaldehyde + Ammonium in the cytosol. Ethanolamine ammonia-lyase (EC 4.3.1.7), no gene assigned.
- ATP [cytosol] + CoA [cytosol] + Decanoate (n-C10:0) [periplasm] + H+ [periplasm] => AMP [cytosol] + Decanoyl-CoA (n-C10:0CoA) [cytosol] + H+ [cytosol] + Diphosphate [cytosol]. Fatty-acid-CoA ligase (decanoate transport via vectoral Co-A coupling), encoded by WP_083837867.1.
- ATP [cytosol] + CoA [cytosol] + Dodecanoate (n-C12:0) [periplasm] + H+ [periplasm] => AMP [cytosol] + Dodecanoyl-CoA (n-C12:0CoA) [cytosol] + H+ [cytosol] + Diphosphate [cytosol]. Fatty-acid-CoA ligase (dodecanoate transport via vectoral Co-A coupling), encoded by WP_083837867.1.
- Dodecanoyl-CoA (n-C12:0CoA) + H2O => CoA + Dodecanoate (n-C12:0) + H+ in the cytosol. Fatty-acid-CoA thioesterase (dodecanoate) (EC 3.1.2.2), no gene assigned.
- ATP [cytosol] + CoA [cytosol] + H+ [periplasm] + Tetradecanoate (n-C14:0) [periplasm] => AMP [cytosol] + H+ [cytosol] + Diphosphate [cytosol] + Tetradecanoyl-CoA (n-C14:0CoA) [cytosol]. Fatty-acid-CoA ligase (tetradecanoate transport via vectoral Co-A coupling), encoded by WP_083837867.1.
- H2O + Tetradecanoyl-CoA (n-C14:0CoA) => CoA + H+ + Tetradecanoate (n-C14:0) in the cytosol. Fatty-acid-CoA thioesterase (tetradecanoate) (EC 3.1.2.2), no gene assigned.
- ATP [cytosol] + CoA [cytosol] + H+ [periplasm] + Tetradecenoate (n-C14:1) [periplasm] => AMP [cytosol] + H+ [cytosol] + Diphosphate [cytosol] + Tetradecenoyl-CoA (n-C14:1CoA) [cytosol]. Fatty-acid-CoA ligase (tetradecenoate transport via vectoral Co-A coupling), encoded by WP_083837867.1.
- H2O + Tetradecenoyl-CoA (n-C14:1CoA) => CoA + H+ + Tetradecenoate (n-C14:1) in the cytosol. Fatty-acid-CoA thioesterase (tetradecenoate), no gene assigned.
- ATP [cytosol] + CoA [cytosol] + H+ [periplasm] + Hexadecanoate (n-C16:0) [periplasm] => AMP [cytosol] + H+ [cytosol] + Palmitoyl-CoA (n-C16:0CoA) [cytosol] + Diphosphate [cytosol]. Fatty-acid-CoA ligase (hexadecanoate transport via vectoral Co-A coupling), encoded by WP_083837867.1.
- H2O + Palmitoyl-CoA (n-C16:0CoA) => CoA + H+ + Hexadecanoate (n-C16:0) in the cytosol. Fatty-acid-CoA thioesterase (hexadecanoate) (EC 3.1.2.22), no gene assigned.
- ATP [cytosol] + CoA [cytosol] + H+ [periplasm] + Hexadecenoate (n-C16:1) [periplasm] => AMP [cytosol] + H+ [cytosol] + Hexadecenoyl-CoA (n-C16:1CoA) [cytosol] + Diphosphate [cytosol]. Fatty-acid-CoA ligase (hexadecenoate transport via vectoral Co-A coupling), encoded by WP_083837867.1.
- H2O + Hexadecenoyl-CoA (n-C16:1CoA) => CoA + H+ + Hexadecenoate (n-C16:1) in the cytosol. Fatty-acid-CoA thioesterase (hexadecenoate), no gene assigned.
- ATP [cytosol] + CoA [cytosol] + H+ [periplasm] + Octadecanoate (n-C18:0) [periplasm] => AMP [cytosol] + H+ [cytosol] + Diphosphate [cytosol] + Stearoyl-CoA (n-C18:0CoA) [cytosol]. Fatty-acid-CoA ligase (octadecanoate transport via vectoral Co-A coupling), encoded by WP_083837867.1.
- ATP [cytosol] + CoA [cytosol] + H+ [periplasm] + Octadecenoate (n-C18:1) [periplasm] => AMP [cytosol] + H+ [cytosol] + Octadecenoyl-CoA (n-C18:1CoA) [cytosol] + Diphosphate [cytosol]. Fatty-acid-CoA ligase (octadecenoate transport via vectoral Co-A coupling), encoded by WP_083837867.1.
- H2O + Octadecenoyl-CoA (n-C18:1CoA) => CoA + H+ + Octadecenoate (n-C18:1) in the cytosol. Fatty-acid-CoA thioesterase (octadecenoate), no gene assigned.
- ATP [cytosol] + CoA [cytosol] + H+ [periplasm] + Hexanoate (n-C6:0) [periplasm] => AMP [cytosol] + H+ [cytosol] + Hexanoyl-CoA (n-C6:0CoA) [cytosol] + Diphosphate [cytosol]. Fatty-acid-CoA ligase (hexanoate transport via vectoral Co-A coupling), encoded by WP_083837867.1.
- H2O + Hexanoyl-CoA (n-C6:0CoA) => CoA + H+ + Hexanoate (n-C6:0) in the cytosol. Fatty-acid-CoA thioesterase (hexanoate), no gene assigned.
- ATP [cytosol] + CoA [cytosol] + H+ [periplasm] + Octanoate (n-C8:0) [periplasm] => AMP [cytosol] + H+ [cytosol] + Octanoyl-CoA (n-C8:0CoA) [cytosol] + Diphosphate [cytosol]. Fatty-acid-CoA ligase (octanoate transport via vectoral Co-A coupling), encoded by WP_083837867.1.
- H2O + Octanoyl-CoA (n-C8:0CoA) => CoA + H+ + Octanoate (n-C8:0) in the cytosol. Fatty-acid-CoA thioesterase (octanoate), no gene assigned.
- Acetyl-CoA + D-Glucosamine 1-phosphate => N-Acetyl-D-glucosamine 1-phosphate + CoA + H+ in the cytosol. Glucosamine-1-phosphate N-acetyltransferase (EC 2.3.1.157), encoded by WP_014357326.1.
- N-Acetyl-D-glucosamine 1-phosphate + H+ + UTP => Diphosphate + UDP-N-acetyl-D-glucosamine in the cytosol. UDP-N-acetylglucosamine diphosphorylase (EC 2.7.7.23), encoded by WP_014357326.1.
- Phosphoenolpyruvate + UDP-N-acetyl-D-glucosamine => Phosphate + UDP-N-acetyl-3-O-(1-carboxyvinyl)-D-glucosamine in the cytosol. UDP-N-acetylglucosamine 1-carboxyvinyltransferase (EC 2.5.1.7), encoded by WP_014355166.1.
- H+ + NADPH + UDP-N-acetyl-3-O-(1-carboxyvinyl)-D-glucosamine => NADP+ + UDP-N-acetylmuramate in the cytosol. UDP-N-acetylenolpyruvoylglucosamine reductase (EC 1.3.1.98), encoded by WP_014357044.1.
- L-Alanine + ATP + UDP-N-acetylmuramate => ADP + H+ + Phosphate + UDP-N-acetylmuramoyl-L-alanine in the cytosol. UDP-N-acetylmuramoyl-L-alanine synthetase (EC 6.3.2.8), encoded by WP_014357329.1.
- ATP + D-Glutamate + UDP-N-acetylmuramoyl-L-alanine => ADP + H+ + Phosphate + UDP-N-acetylmuramoyl-L-alanyl-D-glutamate in the cytosol. UDP-N-acetylmuramoyl-L-alanyl-D-glutamate synthetase (EC 6.3.2.9), encoded by WP_014355351.1.
- Meso-2,6-Diaminoheptanedioate + ATP + UDP-N-acetylmuramoyl-L-alanyl-D-glutamate => ADP + H+ + Phosphate + UDP-N-acetylmuramoyl-L-alanyl-D-gamma-glutamyl-meso-2,6-diaminopimelate in the cytosol. UDP-N-acetylmuramoyl-L-alanyl-D-glutamyl-meso-2,6-diaminopimelate synthetase (EC 6.3.2.13), encoded by WP_014355242.1 or WP_014356755.1.
- CTP + D-Glucose 1-phosphate + H+ <=> Diphosphate + CDP-glucose in the cytosol. Alpha-D-glucose cytidylyltransferase (EC 2.7.7.33), encoded by WP_014356836.1.
- CDP-glucose => H2O + CDP-4-dehydro-6-deoxy-D-glucose in the cytosol. CDP glucose 4 6 dehydratase (EC 4.2.1.45), no gene assigned.
- H+ + NADH + CDP-4-dehydro-6-deoxy-D-glucose => H2O + NAD+ + CDP-4-dehydro-3-6-dideoxy-D-glucose in the cytosol. CDP 4 dehydro 6 deoxyglucose reductase, no gene assigned.
- H+ + NADH + CDP-4-dehydro-3-6-dideoxy-D-glucose => NAD+ + CDP-abequose in the cytosol. CDP abequose synthase, no gene assigned.
- DTTP + D-Glucose 1-phosphate + H+ => DTDPglucose + Diphosphate in the cytosol. Glucose-1-phosphate thymidylyltransferase (EC 2.7.7.24), encoded by WP_014354642.1 or WP_014356836.1.
- DTDPglucose => DTDP-4-dehydro-6-deoxy-D-glucose + H2O in the cytosol. DTDPglucose 4,6-dehydratase (EC 4.2.1.46), encoded by WP_014354644.1 or WP_014356846.1.
- DTDP-4-dehydro-6-deoxy-D-glucose => DTDP-4-dehydro-6-deoxy-L-mannose in the cytosol. DTDP-4-dehydrorhamnose 3,5-epimerase (EC 5.1.3.13), encoded by WP_014354643.1.
- DTDP-4-dehydro-6-deoxy-L-mannose + H+ + NADPH => DTDP-L-rhamnose + NADP+ in the cytosol. DTDP-4-dehydrorhamnose reductase (EC 1.1.1.133), encoded by WP_014354641.1.
- D-Glucose 1-phosphate + H+ + UTP => Diphosphate + UDPglucose in the cytosol. UTP-glucose-1-phosphate uridylyltransferase (irreversible) (EC 2.7.7.9), encoded by WP_014354638.1.
- H2O + 2 NAD+ + UDPglucose => 3 H+ + 2 NADH + UDP-D-glucuronate in the cytosol. UDPglucose 6-dehydrogenase (EC 1.1.1.22), encoded by WP_014356469.1.
- D-Fructose 6-phosphate + L-Glutamine => D-Glucosamine 6-phosphate + L-Glutamate in the cytosol. Glutamine-fructose-6-phosphate transaminase (EC 2.6.1.16), encoded by WP_014356751.1.
- D-Glucosamine 1-phosphate <=> D-Glucosamine 6-phosphate in the cytosol. Phosphoglucosamine mutase (EC 5.4.2.10), encoded by WP_014356752.1.
- D-Glutamate <=> L-Glutamate in the cytosol. Glutamate racemase (EC 5.1.1.3), encoded by WP_014356919.1.
- GDP + H+ + D-Mannose 1-phosphate => GDP-D-mannose + Phosphate in the cytosol. Mannose-1-phosphate guanylyltransferase (GDP) (EC 2.7.7.22), encoded by WP_014354765.1.
- H2O + Two disacharide linked murein units, pentapeptide crosslinked tetrapeptide (A2pm->D-ala) (middle of chain) => D-Alanine + Two disacharide linked murein units, tetrapeptide corsslinked tetrapeptide (A2pm->D-ala) (middle of chain) in the extracellular space. Murein D,D-carboxypeptidase (murein5px4p) (periplasm) (EC 3.4.16.4), encoded by WP_014355835.1.
- H2O + Three disacharide linked murein units (pentapeptide crosslinked tetrapeptide (A2pm->D-ala) tetrapeptide corsslinked tetrapeptide (A2pm->D-ala)) (middle of chain) => D-Alanine + Three disacharide linked murein units (tetrapeptide crosslinked tetrapeptide (A2pm->D-ala) & tetrapeptide corsslinked tetrapeptide (A2pm->D-ala)) (middle of chain) in the extracellular space. Murein D,D-carboxypeptidase (murein5px4px4p) (periplasm) (EC 3.4.16.4), encoded by WP_014355835.1.
- H2O + Two linked disacharide pentapeptide murein units (uncrosslinked, middle of chain) => D-Alanine + Two linked disacharide pentapeptide and tetrapeptide murein units (uncrosslinked, middle of chain) in the extracellular space. Murein D,D-carboxypeptidase (murein5p5p) (periplasm) (EC 3.4.16.4), encoded by WP_014355835.1.
- H2O + Two linked disacharide pentapeptide and tetrapeptide murein units (uncrosslinked, middle of chain) => D-Alanine + Two linked disacharide tetrapeptide murein units (uncrosslinked, middle of chain) in the extracellular space. Murein D,D-carboxypeptidase (murein5p4p) (periplasm) (EC 3.4.16.4), encoded by WP_014355835.1.
- H2O + Two linked disacharide pentapeptide and tripeptide murein units (uncrosslinked, middle of chain) => D-Alanine + Two linked disacharide tetrapeptide and tripeptide murein units (uncrosslinked, middle of chain) in the extracellular space. Murein D,D-carboxypeptidase (murein5p3p) (periplasm) (EC 3.4.16.4), encoded by WP_014355835.1.
- Acetyl-CoA + Undecaprenyl diphosphate galactose-rhamnose-mannose-abequose => CoA + Undecaprenyl diphosphate galactose-rhamnose-mannose-abequose-acetyl in the cytosol. O-antigen Acetyl-Transferase, no gene assigned.
- H2O + Undecaprenyl diphosphate => H+ + Phosphate + Undecaprenyl phosphate in the cytosol. Undecaprenyl-diphosphatase, encoded by WP_014354991.1 or WP_041669024.1.
- H2O + Undecaprenyl diphosphate => H+ + Phosphate + Undecaprenyl phosphate in the extracellular space. Undecaprenyl-diphosphatase (periplasm), encoded by WP_014354991.1.